# Multi-process regulation > Rop-GTPase regulatory system > ROP GTPase effector activities > GTPase effector (BDR)

Organism: Cucumis sativus L.
Source: MapMan bin assignment (PLAZA 5.0)

Genes assigned to this bin (9):
CsaV3_4G034880, CsaV3_3G045030, CsaV3_4G023350, CsaV3_2G026290, CsaV3_6G046140, CsaV3_4G000510, CsaV3_6G001550, CsaV3_3G038540, CsaV3_7G005570

Identifier: 27.4.5.3
Parent bin: Multi-process regulation > Rop-GTPase regulatory system > ROP GTPase effector activities
